Organism: Hymenobacter aquaticus. Proteins placed by automatic annotation (unreviewed entries).

Sub-pathway: IMP from hypoxanthine
Step 1 of 1: hypoxanthine phosphoribosyltransferase (EC 2.4.2.8). Genes: hpt (E5K00_10580, A0A4Z0Q697)
  GMP + diphosphate = guanine + 5-phospho-alpha-D-ribose 1-diphosphate [RHEA:25424]
  IMP + diphosphate = hypoxanthine + 5-phospho-alpha-D-ribose 1-diphosphate [RHEA:17973]

Pathway: IMP biosynthesis via salvage pathway (purine metabolism) in Hymenobacter aquaticus.
